L-proline degradation into L-glutamate in Gordonia namibiensis NBRC 108229

Class: Amino-acid degradation. Proteins placed by automatic annotation (unreviewed entries).

Sub-pathway: L-glutamate from L-proline
Step 1 of 2: proline dehydrogenase (EC 1.5.5.2). Genes: GONAM_45_00210 (K6W0S6)
  L-proline + a quinone = (S)-1-pyrroline-5-carboxylate + a quinol + H(+) [RHEA:23784]
Step 2 of 2: L-glutamate gamma-semialdehyde dehydrogenase (EC 1.2.1.88). Genes: GONAM_45_00220 (K6XTG4)
  L-glutamate 5-semialdehyde + NAD(+) + H2O = L-glutamate + NADH + 2 H(+) [RHEA:30235]
